Methylglyoxal Metabolism in Actinomadura atramentaria DSM 43919 SF2197
Subsystem of EMBL GEMs Actinomadura atramentaria DSM 43919 SF2197, a genome-scale metabolic model of Actinomadura atramentaria DSM 43919 SF2197. It holds 4 reactions and 6 genes.
The model file names no subsystems; reactions are grouped by the subsystem or pathway that their identifiers have in BiGG, VMH, KEGG or MetaCyc, so a group may be only a fragment of its pathway.

1. Hydroxyacylglutathione hydrolase, EC 3.1.2.6
   H2O + (R)-S-Lactoylglutathione => Reduced glutathione + H+ + D-Lactate  (cytosol)
   Genes: WP_019629758.1 or WP_019633717.1

2. Lacaldehyde reductase (R-propane-1,2-diol forming), EC 1.1.1.77
   H+ + D-Lactaldehyde + NADH <=> (R)-Propane-1,2-diol + NAD+  (cytosol)

3. Methylglyoxal synthase, EC 4.2.3.3
   Dihydroxyacetone phosphate => Methylglyoxal + Phosphate  (cytosol)
   Genes: WP_019634240.1 (can also be spontaneous)

4. Aldose reductase (methylglyoxal), EC 1.1.1.-
   H+ + Methylglyoxal + NADPH => Acetol + NADP+  (cytosol)
   Genes: WP_019630900.1 or WP_019634306.1 or WP_019634781.1

Genes: WP_019630900.1, WP_019634306.1, WP_019634781.1, WP_019629758.1, WP_019633717.1, WP_019634240.1